L-proline degradation into L-glutamate in Hanstruepera neustonica

Class: Amino-acid degradation. Proteins placed by automatic annotation (unreviewed entries).

Sub-pathway: L-glutamate from L-proline
Step 2 of 2: L-glutamate gamma-semialdehyde dehydrogenase (EC 1.2.1.88). Genes: pruA (C1T31_03860, A0A2K1E4S7)
  L-glutamate 5-semialdehyde + NAD(+) + H2O = L-glutamate + NADH + 2 H(+) [RHEA:30235]
